Organism: Nannospalax galili. Proteins placed by automatic annotation (unreviewed entries).

Sub-pathway: zymosterol from lanosterol
Step 5 of 6: 3beta-hydroxysteroid 3-dehydrogenase (EC 1.1.1.270); 17beta-estradiol 17-dehydrogenase (EC 1.1.1.62); 3beta-(or 20alpha)-hydroxysteroid dehydrogenase (EC 1.1.1.210). Genes: Hsd17b7 (A0A8C6RKQ4)
  a 3beta-hydroxysteroid + NADP(+) = a 3-oxosteroid + NADPH + H(+) [RHEA:34787]
  3-dehydro-4alpha-methylzymosterol + NADPH + H(+) = 4alpha-methylzymosterol + NADP(+) [RHEA:36379]
  4alpha-methyl-5alpha-cholest-8-en-3-one + NADPH + H(+) = 4alpha-methyl-5alpha-cholest-8-en-3beta-ol + NADP(+) [RHEA:46832]
  4alpha-methyl-5alpha-cholest-7-en-3beta-ol + NADP(+) = 4alpha-methyl-5alpha-cholest-7-en-3-one + NADPH + H(+) [RHEA:18409]
  5alpha-cholest-8-en-3-one + NADPH + H(+) = 5alpha-cholest-8-en-3beta-ol + NADP(+) [RHEA:46852]
  17beta-estradiol + NADP(+) = estrone + NADPH + H(+) [RHEA:24616]
  zymosterone + NADPH + H(+) = zymosterol + NADP(+) [RHEA:33459]
  5alpha-androstane-3beta,17beta-diol + NADP(+) = 17beta-hydroxy-5alpha-androstan-3-one + NADPH + H(+) [RHEA:16297]
  5alpha-androstane-3alpha,17beta-diol + NADP(+) = 17beta-hydroxy-5alpha-androstan-3-one + NADPH + H(+) [RHEA:42116]

Pathway: zymosterol biosynthesis (steroid biosynthesis) in Nannospalax galili.
